A KEGG organism pathway
Organism: Marmota marmota marmota (Alpine marmot) (Eukaryotes > Animals > Mammals > Rodents)
The steps and any description are KEGG's general ones. This genome's genes are matched to them by orthology.

Reaction sequence 1 (genes listed for only part of it):
(1) Heparan sulfate <=> (GlcA)2 (GlcN)1 (GlcNAc)1 (LIdoA)1 (S)4. Heparan sulfate + H2O <=> Heparan sulfate + G13034 (R07811, EC 3.2.1.166, 3.2.1.-). Catalysed by heparanase: Hpse (107153680); heparanase 2: Hpse2 (107149782).
(2) (GlcA)2 (GlcN)1 (GlcNAc)1 (LIdoA)1 (S)4 => (GlcA)2 (GlcN)1 (GlcNAc)1 (LIdoA)1 (S)3. G13034 + H2O <=> G13035 + Sulfate (R07812, EC 3.1.6.13). Catalysed by iduronate 2-sulfatase: Ids (107152559).
(3) (GlcA)2 (GlcN)1 (GlcNAc)1 (LIdoA)1 (S)3 => (GlcA)2 (GlcN)1 (GlcNAc)1 (S)3. G13035 + H2O <=> G13036 + L-Iduronic acid (R07813, EC 3.2.1.76). Catalysed by L-iduronidase: Idua (107139069).
(4) (GlcA)2 (GlcN)1 (GlcNAc)1 (S)3 => (GlcA)2 (GlcN)1 (GlcNAc)1 (S)2. G13036 + H2O <=> G13037 + Sulfate (R07814, EC 3.10.1.1). Catalysed by N-sulfoglucosamine sulfohydrolase: Sgsh (107157719).
(5) (GlcA)2 (GlcN)1 (GlcNAc)1 (S)2 => (GlcA)2 (GlcNAc)2 (S)2. Acetyl-CoA + G13037 <=> CoA + G13038 (R07815, EC 2.3.1.78). Catalysed by heparan-alpha-glucosaminide N-acetyltransferase: Hgsnat (107160921).
(6) (GlcA)2 (GlcNAc)2 (S)2 => (GlcA)2 (GlcNAc)1 (S)2. G13038 + H2O <=> G13039 + N-Acetyl-D-glucosamine (R07816, EC 3.2.1.50). Catalysed by alpha-N-acetylglucosaminidase: Naglu (107150565).
(7) (GlcA)2 (GlcNAc)1 (S)2 => (GlcA)2 (GlcNAc)1 (S)1. Reaction R07817. No gene is listed for this step.
(8) (GlcA)2 (GlcNAc)1 (S)1 => (GlcA)1 (GlcNAc)1 (S)1. G13040 + H2O <=> G09660 + D-Glucuronate (R07818, EC 3.2.1.31). Catalysed by beta-glucuronidase: Gusb (107147006).
(9) (GlcA)1 (GlcNAc)1 (S)1 => (GlcA)1 (GlcNAc)1. G09660 + H2O <=> G02632 + Sulfate (R07819, EC 3.1.6.14). Catalysed by N-acetylglucosamine-6-sulfatase: Gns (107140090).

Reaction sequence 2 (genes listed for only part of it):
(1) Keratan sulfate => (Gal)2 (GlcNAc)2 (S)3. Reaction R07805. No gene is listed for this step.
(2) (Gal)2 (GlcNAc)2 (S)3 => (Gal)2 (GlcNAc)2 (S)2. G01945 + H2O <=> G01977 + Sulfate (R07806, EC 3.1.6.4). Catalysed by N-acetylgalactosamine-6-sulfatase: Galns (107150819).
(3) (Gal)2 (GlcNAc)2 (S)2 => (Gal)1 (GlcNAc)2 (S)2. G01977 + H2O <=> G13073 + D-Galactose (R07807, EC 3.2.1.23). Catalysed by beta-galactosidase: Glb1 (107145523).
(4) (Gal)1 (GlcNAc)2 (S)2 => (Gal)1 (GlcNAc)2 (S)1. G13073 + H2O <=> G13074 + Sulfate (R07808, EC 3.1.6.14). Catalysed by N-acetylglucosamine-6-sulfatase: Gns.
(5) (Gal)1 (GlcNAc)2 (S)1 => (Gal)1 (GlcNAc)1 (S)1. G13074 + H2O <=> G01391 + N-Acetyl-D-glucosamine (R07809, EC 3.2.1.52). Catalysed by hexosaminidase: Hexa (107137966), Hexb (107152275).
- Alternative to steps 4-5: (Gal)1 (GlcNAc)2 (S)2 => (Gal)1 (GlcNAc)1 (S)1. G13073 + H2O <=> G01391 + N-Acetyl-D-glucosamine 6-sulfate (R07810, EC 3.2.1.52). Catalysed by hexosaminidase: Hexa, Hexb.

Reaction sequence 3 (genes listed for only part of it):
(1) Dermatan sulfate => (GalNAc)2 (GlcA)1 (LIdoA)1 (S)3. Reaction R07820. No gene is listed for this step.
(2) (GalNAc)2 (GlcA)1 (LIdoA)1 (S)3 => (GalNAc)2 (GlcA)1 (LIdoA)1 (S)2. G13041 + H2O <=> G13042 + Sulfate (R07821, EC 3.1.6.13). Catalysed by iduronate 2-sulfatase: Ids.
(3) (GalNAc)2 (GlcA)1 (LIdoA)1 (S)2 => (GalNAc)2 (GlcA)1 (S)2. G13042 + H2O <=> G12336 + L-Iduronic acid (R07822, EC 3.2.1.76). Catalysed by L-iduronidase: Idua.
(4) (GalNAc)2 (GlcA)1 (S)2 => (GalNAc)2 (GlcA)1 (S)1. G12336 + H2O <=> G13043 + Sulfate (R07823, EC 3.1.6.12). Catalysed by arylsulfatase B: Arsb (107152307).
(5) (GalNAc)2 (GlcA)1 (S)1 => DWA-2. G13043 + H2O <=> DWA-2 + N-Acetylgalactosamine (R07824, EC 3.2.1.35). Catalysed by hyaluronoglucosaminidase: Hyal2 (107143451), Hyal1 (107143452), Hyal3 (107143453), Spam1 (107144414), 107144606, 107144607.

Further reactions:
- (GalNAc)2 (GlcA)1 (S)2 => DWA-2. G12336 + H2O <=> DWA-2 + N-Acetylgalactosamine 4-sulfate (R07825, EC 3.2.1.35). Catalysed by hyaluronoglucosaminidase: Hyal2, Hyal1, Hyal3, Spam1, 107144606, 107144607.
- Hyaluronic acid => (GlcA)2 (GlcNAc)2. Hyaluronic acid + H2O <=> Hyaluronic acid + G00526 (R10905, EC 3.2.1.35). Catalysed by hyaluronoglucosaminidase: Hyal2, Hyal1, Hyal3, Spam1, 107144606, 107144607.
- (GlcA)2 (GlcNAc)2 => (GlcA)1 (GlcNAc)2. G00526 + H2O <=> G00711 + D-Glucuronate (R10830, EC 3.2.1.31). Catalysed by beta-glucuronidase: Gusb.

The pathway described above: Glycosaminoglycan degradation - Marmota marmota marmota (Alpine marmot)
KEGG pathway mmma00531
Class: Metabolism > Glycan biosynthesis and metabolism

Modules complete in this genome:
- Dermatan sulfate degradation (M00076)
- Chondroitin sulfate degradation (M00077)
- Heparan sulfate degradation (M00078)
- Keratan sulfate degradation (M00079)
